Organism: Janthinobacterium tructae. Proteins placed by automatic annotation (unreviewed entries).

Sub-pathway: L-histidine from 5-phospho-alpha-D-ribose 1-diphosphate
Step 1 of 9: ATP phosphoribosyltransferase (EC 2.4.2.17). Genes: hisG (FJQ89_17665, A0A4Y6RHV4)
  1-(5-phospho-beta-D-ribosyl)-ATP + diphosphate = 5-phospho-alpha-D-ribose 1-diphosphate + ATP [RHEA:18473]
Step 2 of 9: phosphoribosyl-ATP diphosphatase (EC 3.6.1.31). Genes: hisE (FJQ89_17620, A0A4Y6RIB5)
  1-(5-phospho-beta-D-ribosyl)-ATP + H2O = 1-(5-phospho-beta-D-ribosyl)-5'-AMP + diphosphate + H(+) [RHEA:22828]
Step 3 of 9: phosphoribosyl-AMP cyclohydrolase (EC 3.5.4.19); phosphoribosyl-ATP diphosphatase (EC 3.6.1.31). Genes: hisI (FJQ89_17625, A0A4Y6RHE8)
  1-(5-phospho-beta-D-ribosyl)-5'-AMP + H2O = 1-(5-phospho-beta-D-ribosyl)-5-[(5-phospho-beta-D-ribosylamino)methylideneamino]imidazole-4-carboxamide [RHEA:20049]
  1-(5-phospho-beta-D-ribosyl)-ATP + H2O = 1-(5-phospho-beta-D-ribosyl)-5'-AMP + diphosphate + H(+) [RHEA:22828]
Step 4 of 9: 1-(5-phosphoribosyl)-5-[(5-phosphoribosylamino)methylideneamino]imidazole-4-carboxamide isomerase (EC 5.3.1.16). Genes: hisA (FJQ89_17635, A0A4Y6RG91)
  1-(5-phospho-beta-D-ribosyl)-5-[(5-phospho-beta-D-ribosylamino)methylideneamino]imidazole-4-carboxamide = 5-[(5-phospho-1-deoxy-D-ribulos-1-ylimino)methylamino]-1-(5-phospho-beta-D-ribosyl)imidazole-4-carboxamide [RHEA:15469]
Step 5 of 9: imidazole glycerol-phosphate synthase (EC 4.3.2.10). Genes: hisF (FJQ89_17630, A0A4Y6RHW7)
  5-[(5-phospho-1-deoxy-D-ribulos-1-ylimino)methylamino]-1-(5-phospho-beta-D-ribosyl)imidazole-4-carboxamide + L-glutamine = D-erythro-1-(imidazol-4-yl)glycerol 3-phosphate + 5-amino-1-(5-phospho-beta-D-ribosyl)imidazole-4-carboxamide + L-glutamate + H(+) [RHEA:24793]
Step 5 of 9: imidazole glycerol-phosphate synthase (EC 4.3.2.10); glutaminase (EC 3.5.1.2). Genes: hisH (FJQ89_17640, A0A4Y6RGI3)
  5-[(5-phospho-1-deoxy-D-ribulos-1-ylimino)methylamino]-1-(5-phospho-beta-D-ribosyl)imidazole-4-carboxamide + L-glutamine = D-erythro-1-(imidazol-4-yl)glycerol 3-phosphate + 5-amino-1-(5-phospho-beta-D-ribosyl)imidazole-4-carboxamide + L-glutamate + H(+) [RHEA:24793]
  L-glutamine + H2O = L-glutamate + NH4(+) [RHEA:15889]
Step 6 of 9: imidazoleglycerol-phosphate dehydratase (EC 4.2.1.19). Genes: hisB (FJQ89_17645, A0A4Y6RI36)
  D-erythro-1-(imidazol-4-yl)glycerol 3-phosphate = 3-(imidazol-4-yl)-2-oxopropyl phosphate + H2O [RHEA:11040]
Step 7 of 9: histidinol-phosphate transaminase (EC 2.6.1.9). Genes: hisC (FJQ89_17650, A0A4Y6RGC7), hisC (FJQ89_24635, A0A4Y6RJX7), hisC (FJQ89_27125, A0A4Y6RKX5)
  L-histidinol phosphate + 2-oxoglutarate = 3-(imidazol-4-yl)-2-oxopropyl phosphate + L-glutamate [RHEA:23744]
Step 9 of 9: histidinol dehydrogenase (EC 1.1.1.23). Genes: hisD (FJQ89_17660, A0A4Y6RGH9)
  L-histidinol + 2 NAD(+) + H2O = L-histidine + 2 NADH + 3 H(+) [RHEA:20641]

Not placed at a step:
Other members. Genes: hisZ (FJQ89_11000, A0A4Y6RCY6)

Pathway: L-histidine biosynthesis (amino-acid biosynthesis) in Janthinobacterium tructae.
